Oxidative phosphorylation in Streptomyces cacaoi

Class: Energy metabolism. Proteins placed by automatic annotation (unreviewed entries).

Member: cytochrome-c oxidase (EC 7.1.1.9). Genes: ctaD1_1 (SCA03_15940, A0A4Y3QWR9), ctaD2 (SCA03_35600, A0A4Y3R188), ctaD1_2 (SCA03_47920, A0A4Y3R3M8), ctaD1_3 (SCA03_55920, A0A4Y3R5T9)
  4 Fe(II)-[cytochrome c] + O2 + 8 H(+)(in) = 4 Fe(III)-[cytochrome c] + 2 H2O + 4 H(+)(out) [RHEA:11436]
